Organism: Bos taurus

Inferred computationally, by protein orthology, from the curated human pathway; names of forms and residue numbers follow that pathway's proteins.

Steps in order:

1. HIF-alpha translocates from cytosol to nucleus
Reaction: HIF1A, EPAS1 (HIF2A), HIF3A [cytosol] -> Hypoxia-inducible Factor Alpha Subunit [nucleoplasm]
Where:
  HIF1A, EPAS1 (HIF2A), HIF3A = any of EPAS1, HIF1A, HIF3A
  Hypoxia-inducible Factor Alpha Subunit = any of EPAS1, HIF1A, HIF3A
PMID: 18187047, 9822602, 19788888, 21479871
Leads to: step 2

2. HIF-alpha binds ARNT (HIF1-beta) forming HIF-alpha:ARNT
Reaction: ARNT + Hypoxia-inducible Factor Alpha Subunit -> HIF
Location: nucleoplasm
Where:
  HIF = complex of ARNT, Hypoxia-inducible Factor Alpha Subunit
PMID: 26160453, 14668441, 24613356, 9079689, 9840812, 21479871, 8663540, 7539918, 9000051
Leads to: step 3

3. Formation of HIF:CBP:p300 complex at promoters
Reaction: DNA + CREBBP + EP300 + HIF -> HIF:CBP:p300
Location: nucleoplasm
Inhibitors (-): CITED2
Where:
  HIF:CBP:p300 = complex of DNA, CREBBP, EP300, HIF
PMID: 11063749, 10202154, 9822602, 11959977, 17804822, 11959990, 9632793

Members (7): ARNT, CITED2, CREBBP, EP300, EPAS1, HIF1A, HIF3A

Name of the pathway: Regulation of gene expression by Hypoxia-inducible Factor
Reactome R-BTA-1234158

Part of: Cellular response to hypoxia

PMID: 9822602, 10202154, 19788888, 9840812, 8663540, 7539918, 11959990, 9000051, 11063749, 14668441, 18187047, 11959977, 9632793